Streptomycin biosynthesis in unclassified Tyzzerella (metagenomic species pangenome msp_0767)
Subsystem of Gut microbiome atlas model msp_0767, a genome-scale metabolic model of unclassified Tyzzerella (metagenomic species pangenome msp_0767). It holds 5 reactions.
The model file names no subsystems; reactions are grouped by the subsystem or pathway that their identifiers have in BiGG, VMH, KEGG or MetaCyc, so a group may be only a fragment of its pathway.

- ATP + D-Glucose => ADP + D-glucose-6-phosphate in the cytosol. ATP:D-glucose 6-phosphotransferase (EC 2.7.1.1, 2.7.1.2), no gene assigned.
- NADH + H+ + 2-Inosose => NAD + L-Inositol in the cytosol. myo-Inositol:NAD+ 2-oxidoreductase (EC 1.1.1.18), no gene assigned.
- Glucose-1-phosphate + TTP <=> PPi + dTDPglucose in the cytosol. dTTP:alpha-D-glucose-1-phosphate thymidylyltransferase (EC 2.7.7.24, 2.7.7.33), no gene assigned.
- dTDPglucose => H2O + dTDP-4-oxo-6-deoxy-D-glucose in the cytosol. dTDPglucose 4,6-hydro-lyase (EC 4.2.1.46), no gene assigned.
- NADPH + H+ + dTDP-4-oxo-L-rhamnose => NADP + dTDP-rhamnose in the cytosol. dTDP-6-deoxy-L-mannose:NADP+ 4-oxidoreductase (EC 1.1.1.133), no gene assigned.